A KEGG organism pathway
Organism: Solanum lycopersicum (tomato) (Eukaryotes > Plants > Eudicots > Nightshade family)
Genes are placed on KEGG's reference pathway by orthology. The organism may not use every step.

Genes
  100500729: alpha-mannosidase precursor [K01191; EC 3.2.1.24]
  100529103: beta-hexosaminidase 1 precursor [K12373; EC 3.2.1.52]
  100529104: beta-hexosaminidase 2 [K12373; EC 3.2.1.52]
  101245292: non-lysosomal glucosylceramidase isoform X1 [K17108; EC 3.2.1.45]
  101249430: alpha-L-fucosidase 1 [K01206; EC 3.2.1.51]
  101253853: beta-hexosaminidase 3 isoform X1 [K12373; EC 3.2.1.52]
  101254568: alpha-L-fucosidase 1 [K01206; EC 3.2.1.51]
  101256611: uncharacterized protein LOC101256611 [K01190; EC 3.2.1.23]
  101259643: beta-galactosidase 17 isoform X3 [K12309; EC 3.2.1.23]
  101261555: non-lysosomal glucosylceramidase-like isoform X1 [K17108; EC 3.2.1.45]
  Endo-LE (101261626): cytosolic endo-beta-N-acetylglucosaminidase [K01227; EC 3.2.1.96]
  101263369: alpha-mannosidase isoform X2 [K01191; EC 3.2.1.24]
  101265793: LOW QUALITY PROTEIN: non-lysosomal glucosylceramidase [K17108; EC 3.2.1.45]
  101267007: probable isoaspartyl peptidase/L-asparaginase 3 isoform X1 [K01444; EC 3.5.1.26]

Name of this pathway: Other glycan degradation - Solanum lycopersicum (tomato)
KEGG pathway sly00511
Class: Metabolism > Glycan biosynthesis and metabolism

Related pathways
  N-Glycan biosynthesis; Glycosphingolipid biosynthesis - ganglio series
